TCF dependent signaling in response to WNT

Organism: Canis familiaris
Source: Reactome R-CFA-201681

Inferred computationally, by protein orthology, from the curated human pathway; names of forms and residue numbers follow that pathway's proteins.

PMID: 19619488, 23256519, 23343194

Part of: Signaling by WNT
Sub-pathways:
- Formation of the beta-catenin:TCF transactivating complex
- Disassembly of the destruction complex and recruitment of AXIN to the membrane
- Degradation of AXIN
- Deactivation of the beta-catenin transactivating complex
- Regulation of FZD by ubiquitination
- WNT mediated activation of DVL
- Degradation of DVL

Steps, following the curated links (steps without a link are placed after those that make their inputs):

Reaction 1: Beta-catenin translocates to the nucleus
Inputs: CTNNB1 [cytosol]
Outputs: CTNNB1 [nucleoplasm]
PMID: 18423204, 11493532, 16554443, 15208637, 12223464, 23256519, 9391096, 22014570, 14981260, 19619488, 10198061, 9501980, 9135132
Follows, from another pathway: Beta-catenin is released from the destruction complex (in Disassembly of the destruction complex and recruitment of AXIN to the membrane)
Next: Formation of the beta-catenin:TCF transactivating complex
Leads on, in another pathway, to: CTNNBIP1 binds beta-catenin (in Deactivation of the beta-catenin transactivating complex); Beta-catenin binds SOX proteins (in Deactivation of the beta-catenin transactivating complex); CHD8 binds beta-catenin to negatively regulate WNT-dependent gene expression (in Deactivation of the beta-catenin transactivating complex); CBY1 binds beta-catenin (in Deactivation of the beta-catenin transactivating complex); Beta-catenin displaces TLE:HDAC1 from TCF/LEF (in Formation of the beta-catenin:TCF transactivating complex)

Reaction 2: USP34 deubiquitinates AXIN1,AXIN2
Inputs: H2O + Ub-RibC-AXIN:TNKS:RNF146
Outputs: RibC-AXIN:TNKS:RNF146 + ubiquitin
Takes place in: cytosol
Catalyst: USP34, cysteine-type deubiquitinase activity (EC 3.4.19.12)
Where:
  Ub-RibC-AXIN:TNKS:RNF146 = complex of Ub-RibC-AXIN, TNKS1/2, RNF146
  Ub-RibC-AXIN = any of phospho-AXIN1 {adenosine diphosphoribosyl (ADP-ribosyl) modified residue, ubiquitinylated lysine}, phospho-AXIN2
  phospho-AXIN2: with adenosine diphosphoribosyl (ADP-ribosyl) modified residue, ubiquitinylated lysine
  TNKS1/2 = any of TNKS2, TNKS
  RibC-AXIN:TNKS:RNF146 = complex of RibC-AXIN:TNKS, RNF146
  RibC-AXIN:TNKS = complex of RibC-AXIN, TNKS1/2
  RibC-AXIN = any of RibC-AXIN1, RibC-AXIN2
  RibC-AXIN1: with adenosine diphosphoribosyl (ADP-ribosyl) modified residue
  RibC-AXIN2: with adenosine diphosphoribosyl (ADP-ribosyl) modified residue
  ubiquitin = any of RPS27A(1-76) homologue A0A8I3NUE4, UBA52(1-76) homologue A0A8I3PFZ3, RPS27A(1-76), UBA52(1-76)
PMID: 21383061
Follows, from another pathway: RNF146 ubiquitinates ADP-ribosylated AXIN (in Degradation of AXIN)

Reaction 3: Canonical WNT signaling through the atypical receptor RYK
Inputs: RYK-binding WNTs [extracellular region] + RYK [plasma membrane]
Outputs: RYK:WNTs [plasma membrane]
Where:
  RYK-binding WNTs = any of N4GlycoAsn-PalmS WNT1, N4GlycoAsn-PalmS WNT3, N4GlycoAsn-PalmS WNT3A, N4GlycoAsn-PalmS WNT5A(36-380)
  N4GlycoAsn-PalmS WNT1: with N4-glycosyl-L-asparagine, O-palmitoleyl-L-serine at 224
  N4GlycoAsn-PalmS WNT3: with N4-glycosyl-L-asparagine, O-palmitoleyl-L-serine at 212
  N4GlycoAsn-PalmS WNT3A: with N4-glycosyl-L-asparagine, O-palmitoleyl-L-serine at 209
  N4GlycoAsn-PalmS WNT5A(36-380): with N4-glycosyl-L-asparagine, O-palmitoleyl-L-serine at 244
  RYK:WNTs = complex of RYK-binding WNTs, RYK
PMID: 16723543, 15454084, 16116452, 21875946, 22773843, 16971168, 20004982, 19000841, 16280981
Follows, from another pathway: secretion of WNT ligands (in WNT ligand biogenesis and trafficking)

Genes (sub-pathways included) (153): A0A8I3NGV0, A0A8I3NUE4, A0A8I3NWA6, A0A8I3NZV6, A0A8I3P6M7, A0A8I3PFZ3, A0A8I3PJW0, A0A8I3Q3X7, A0A8I3SBN4, ADRM1, AMER1, APC, ASH2L, AXIN1, AXIN2, BCL9, BCL9L, BIRC4, CAV1, CBY1, CDC73, CHD8, CREBBP, CSNK1A1, CSNK2A1, CSNK2A2, CSNK2B, CTBP1, CTNNB1, DACT1, DVL1, DVL2, DVL3, EP300, FRAT1, FZD1, FZD4, FZD5, FZD6, FZD8, GSK3B, H2AC16, H2AC4, H2AC6, H2AJ, H2AX, H2AZ2, H2BC10, H2BC15, H2BC2, H2BC21, H2BC26, H2BC27, H2BC3, H3C4, HDAC1, HECW1, IGFALS, KAT5, KMT2B, LEF1, LEO1, LGR4, LOC100686569, LOC119867697, LOC119877881, LOC119877882, LOC479600, LOC612779, LRP5, MEN1, PIP5K1B, PPP2CA, PPP2CB, PPP2R1A, PPP2R1B, PPP2R5A, PPP2R5B, PPP2R5C, PPP2R5D, PPP2R5E, PSMA1, PSMA2, PSMA3, PSMA4, PSMA5, PSMA7, PSMB1, PSMB2, PSMB3, PSMB5, PSMB6, PSMB7, PSMC1, PSMC2, PSMC3, PSMC4, PSMC5, PSMC6, PSMD1, PSMD11, PSMD12, PSMD13, PSMD2, PSMD3, PSMD6, PSMD7, PSMD8, PYGO1, PYGO2, RBBP5, RNF146, RNF43, RPS27A, RSPO1, RSPO2, RSPO3, RSPO4, RUVBL1, RYK, SMARCA4, SMURF2, SOX13, SOX17, SOX3, SOX4, SOX6, SOX7, SOX9, SRY, TCF7, TCF7L1, TCF7L2, TERT, TLE1, TLE2, TLE3, TLE4, TNKS, TNKS2, TRRAP, UBA52, USP34, WDR5, WNT1, WNT3, WNT3A, WNT5A, WNT8A, WNT8B, XPO1, YWHAZ, ZNRF3